Maternal Phenylketonuria
Mus musculus, Rat Genome Database disease ontology annotations

A condition occurring in untreated or partially treated females with PHENYLKETONURIA when they become pregnant. This may result in damages to the FETUS, including MICROCEPHALY; MENTAL RETARDATION; congenital heart disease; FETAL GROWTH RETARDATION; and CRANIOFACIAL ABNORMALITIES. (From Am J Med Genet 1997 Mar 3;69(1):89-95)

Identifier: DOID:9008397
Synonyms: Maternal Phenylalanine Hydroxylase Deficiency Disease; PKU, Maternal; Pregnancy in Phenylketonuria
Parent terms: is a Pregnancy Complications; is a phenylketonuria
Evidence codes: ISO sequence orthology

Genes annotated directly (2):
- Psph (phosphoserine phosphatase): ISO PMID:7201630
- Pah (phenylalanine hydroxylase): ISO PMID:14654659
